AMP biosynthesis via salvage pathway in Micromonospora halophytica

Class: Purine metabolism. Proteins placed by automatic annotation (unreviewed entries).

Sub-pathway: AMP from ADP
Step 1 of 1: adenylate kinase (EC 2.7.4.3). Genes: adk (GA0070560_101351, A0A1C5GM25)
  AMP + ATP = 2 ADP [RHEA:12973]

Sub-pathway: AMP from adenine
Step 1 of 1: adenine phosphoribosyltransferase (EC 2.4.2.7). Genes: apt (GA0070560_12043, A0A1C5J3L6)
  AMP + diphosphate = 5-phospho-alpha-D-ribose 1-diphosphate + adenine [RHEA:16609]
